Mitochondrial fatty acid beta-oxidation in Apteryx owenii

Class: Lipid metabolism. Proteins placed by automatic annotation (unreviewed entries).

Member: long-chain-acyl-CoA dehydrogenase (EC 1.3.8.8). Genes: ENSAOWG00000008893.1 (A0A8B9PPP6)
  hexanoyl-CoA + oxidized [electron-transfer flavoprotein] + H(+) = (2E)-hexenoyl-CoA + reduced [electron-transfer flavoprotein] [RHEA:43464]
  oxidized [electron-transfer flavoprotein] + hexadecanoyl-CoA + H(+) = (2E)-hexadecenoyl-CoA + reduced [electron-transfer flavoprotein] [RHEA:43448]
  tetradecanoyl-CoA + oxidized [electron-transfer flavoprotein] + H(+) = (2E)-tetradecenoyl-CoA + reduced [electron-transfer flavoprotein] [RHEA:47316]
  dodecanoyl-CoA + oxidized [electron-transfer flavoprotein] + H(+) = (2E)-dodecenoyl-CoA + reduced [electron-transfer flavoprotein] [RHEA:47296]
  decanoyl-CoA + oxidized [electron-transfer flavoprotein] + H(+) = (2E)-decenoyl-CoA + reduced [electron-transfer flavoprotein] [RHEA:48176]
  octanoyl-CoA + oxidized [electron-transfer flavoprotein] + H(+) = (2E)-octenoyl-CoA + reduced [electron-transfer flavoprotein] [RHEA:48180]
  oxidized [electron-transfer flavoprotein] + (9Z)-octadecenoyl-CoA + H(+) = (2E,9Z)-octadecadienoyl-CoA + reduced [electron-transfer flavoprotein] [RHEA:47300]
  eicosanoyl-CoA + oxidized [electron-transfer flavoprotein] + H(+) = (2E)-eicosenoyl-CoA + reduced [electron-transfer flavoprotein] [RHEA:47236]
  octadecanoyl-CoA + oxidized [electron-transfer flavoprotein] + H(+) = (2E)-octadecenoyl-CoA + reduced [electron-transfer flavoprotein] [RHEA:47240]
  a long-chain 2,3-saturated fatty acyl-CoA + oxidized [electron-transfer flavoprotein] + H(+) = a long-chain (2E)-enoyl-CoA + reduced [electron-transfer flavoprotein] [RHEA:17721]
  (5Z)-tetradecenoyl-CoA + oxidized [electron-transfer flavoprotein] + H(+) = (2E,5Z)-tetradecadienoyl-CoA + reduced [electron-transfer flavoprotein] [RHEA:47448]
  docosanoyl-CoA + oxidized [electron-transfer flavoprotein] + H(+) = (2E)-docosenoyl-CoA + reduced [electron-transfer flavoprotein] [RHEA:47228]
  tetracosanoyl-CoA + oxidized [electron-transfer flavoprotein] + H(+) = (2E)-tetracosenoyl-CoA + reduced [electron-transfer flavoprotein] [RHEA:47232]
Member: medium-chain acyl-CoA dehydrogenase (EC 1.3.8.7). Genes: ENSAOWG00000013925.1 (A0A8B9Q5A9)
  hexanoyl-CoA + oxidized [electron-transfer flavoprotein] + H(+) = (2E)-hexenoyl-CoA + reduced [electron-transfer flavoprotein] [RHEA:43464]
  tetradecanoyl-CoA + oxidized [electron-transfer flavoprotein] + H(+) = (2E)-tetradecenoyl-CoA + reduced [electron-transfer flavoprotein] [RHEA:47316]
  oxidized [electron-transfer flavoprotein] + hexadecanoyl-CoA + H(+) = (2E)-hexadecenoyl-CoA + reduced [electron-transfer flavoprotein] [RHEA:43448]
  dodecanoyl-CoA + oxidized [electron-transfer flavoprotein] + H(+) = (2E)-dodecenoyl-CoA + reduced [electron-transfer flavoprotein] [RHEA:47296]
  a medium-chain 2,3-saturated fatty acyl-CoA + oxidized [electron-transfer flavoprotein] + H(+) = a medium-chain (2E)-enoyl-CoA + reduced [electron-transfer flavoprotein] [RHEA:14477]
  pentanoyl-CoA + oxidized [electron-transfer flavoprotein] + H(+) = (2E)-pentenoyl-CoA + reduced [electron-transfer flavoprotein] [RHEA:43456]
  decanoyl-CoA + oxidized [electron-transfer flavoprotein] + H(+) = (2E)-decenoyl-CoA + reduced [electron-transfer flavoprotein] [RHEA:48176]
  octanoyl-CoA + oxidized [electron-transfer flavoprotein] + H(+) = (2E)-octenoyl-CoA + reduced [electron-transfer flavoprotein] [RHEA:48180]
